# Chromatin organisation > post-translational histone modification > histone acetylation > NuA4 histone acetyltransferase complex > module shared with NuA4/SWR1 complexes > recruitment factor component SWC4

Organism: Prasinoderma coloniale
Source: MapMan bin assignment (PLAZA 5.0)

Genes assigned to this bin (1):
- PRCOL_00004506

Identifier: 12.3.1.1.5.3
Parent bin: Chromatin organisation > post-translational histone modification > histone acetylation > NuA4 histone acetyltransferase complex > module shared with NuA4/SWR1 complexes
